A KEGG organism pathway
Organism: Paenibacillus marchantiae (Prokaryotes > Bacteria > Bacilli > Paenibacillus)
Derived from the reference map by orthology, which does not show that the pathway is active here.

## Reaction sequence 1
1) 5-Phospho-alpha-D-ribose 1-diphosphate <=> 1-(5-Phospho-D-ribosyl)-ATP. 1-(5-Phospho-D-ribosyl)-ATP + Diphosphate <=> ATP + 5-Phospho-alpha-D-ribose 1-diphosphate (R01071, EC 2.4.2.17). Catalysed by ATP phosphoribosyltransferase: hisG (PTQ21_05940); ATP phosphoribosyltransferase regulatory subunit: PTQ21_05935.
2) 1-(5-Phospho-D-ribosyl)-ATP => Phosphoribosyl-AMP. 1-(5-Phospho-D-ribosyl)-ATP + H2O <=> Phosphoribosyl-AMP + Diphosphate (R04035, EC 3.6.1.31). Catalysed by phosphoribosyl-AMP cyclohydrolase / phosphoribosyl-ATP pyrophosphohydrolase: hisIE (PTQ21_05970).
3) Phosphoribosyl-AMP => 5-(5-Phospho-D-ribosylaminoformimino)-1-(5-phosphoribosyl)-imidazole-4-carboxamide. Phosphoribosyl-AMP + H2O <=> 5-(5-Phospho-D-ribosylaminoformimino)-1-(5-phosphoribosyl)-imidazole-4-carboxamide (R04037, EC 3.5.4.19). Catalysed by phosphoribosyl-AMP cyclohydrolase / phosphoribosyl-ATP pyrophosphohydrolase: hisIE.
4) 5-(5-Phospho-D-ribosylaminoformimino)-1-(5-phosphoribosyl)-imidazole-4-carboxamide <=> N-(5'-Phospho-D-1'-ribulosylformimino)-5-amino-1-(5''-phospho-D-ribosyl)-4-imidazolecarboxamide (R04640, EC 5.3.1.16). Catalysed by phosphoribosylformimino-5-aminoimidazole carboxamide ribotide isomerase: hisA (PTQ21_05960).
5) N-(5'-Phospho-D-1'-ribulosylformimino)-5-amino-1-(5''-phospho-D-ribosyl)-4-imidazolecarboxamide => D-erythro-1-(Imidazol-4-yl)glycerol 3-phosphate. N-(5'-Phospho-D-1'-ribulosylformimino)-5-amino-1-(5''-phospho-D-ribosyl)-4-imidazolecarboxamide + L-Glutamine <=> D-erythro-1-(Imidazol-4-yl)glycerol 3-phosphate + 1-(5'-Phosphoribosyl)-5-amino-4-imidazolecarboxamide + L-Glutamate (R04558, EC 4.3.2.10). Catalysed by imidazole glycerol-phosphate synthase subunit HisF: hisF (PTQ21_05965); imidazole glycerol-phosphate synthase subunit HisH: hisH (PTQ21_05955).
6) D-erythro-1-(Imidazol-4-yl)glycerol 3-phosphate => 3-(Imidazol-4-yl)-2-oxopropyl phosphate. D-erythro-1-(Imidazol-4-yl)glycerol 3-phosphate <=> 3-(Imidazol-4-yl)-2-oxopropyl phosphate + H2O (R03457, EC 4.2.1.19). Catalysed by imidazoleglycerol-phosphate dehydratase: hisB (PTQ21_05950).
7) 3-(Imidazol-4-yl)-2-oxopropyl phosphate <=> L-Histidinol phosphate. L-Histidinol phosphate + 2-Oxoglutarate <=> 3-(Imidazol-4-yl)-2-oxopropyl phosphate + L-Glutamate (R03243, EC 2.6.1.9). Catalysed by histidinol-phosphate aminotransferase: hisC (PTQ21_25455), PTQ21_02205, hisC (PTQ21_09625).
8) L-Histidinol phosphate => L-Histidinol. L-Histidinol phosphate + H2O <=> L-Histidinol + Orthophosphate (R03013, EC 3.1.3.15). Catalysed by histidinol-phosphatase (PHP family): PTQ21_31065, hisJ (PTQ21_05975).
9) L-Histidinol => L-Histidinal. L-Histidinol + NAD+ <=> L-Histidinal + NADH + H+ (R03012, EC 1.1.1.23). Catalysed by histidinol dehydrogenase: hisD (PTQ21_05945).
10) L-Histidinal => L-Histidine. L-Histidinal + H2O + NAD+ <=> L-Histidine + NADH + H+ (R01163, EC 1.1.1.23). Catalysed by histidinol dehydrogenase: hisD.

## Further reactions
* L-Histidine => Urocanate. L-Histidine <=> Urocanate + Ammonia (R01168, EC 4.3.1.3). Catalysed by histidine ammonia-lyase: PTQ21_19810.
* Urocanate => 4-Imidazolone-5-propanoate. 4-Imidazolone-5-propanoate <=> Urocanate + H2O (R02914, EC 4.2.1.49). Catalysed by urocanate hydratase: PTQ21_19800.
* Imidazole-4-acetaldehyde => Imidazole-4-acetate. Imidazole-4-acetaldehyde + NAD+ + H2O <=> Imidazole-4-acetate + NADH + H+ (R04065, EC 1.2.1.3). Catalysed by aldehyde dehydrogenase (NAD+): PTQ21_24365, PTQ21_21380.

This pathway is Histidine metabolism - Paenibacillus marchantiae.
KEGG pathway pmah00340
Class: Metabolism > Amino acid metabolism

## Modules complete in this genome
* Histidine biosynthesis, PRPP => histidine (M00026)
